7-cyano-7-deazaguanine biosynthesis in Rhodoblastus sphagnicola

Class: Purine metabolism. Proteins placed by automatic annotation (unreviewed entries).

Member: 6-carboxytetrahydropterin synthase (EC 4.1.2.50). Genes: CCR94_14000 (A0A2S6N5K9)
  7,8-dihydroneopterin 3'-triphosphate + H2O = 6-carboxy-5,6,7,8-tetrahydropterin + triphosphate + acetaldehyde + 2 H(+) [RHEA:27966]
Member: 7-carboxy-7-deazaguanine synthase (EC 4.3.99.3). Genes: queE (CCR94_00735, A0A2S6NGQ0)
  6-carboxy-5,6,7,8-tetrahydropterin + H(+) = 7-carboxy-7-carbaguanine + NH4(+) [RHEA:27974]
Member: 7-cyano-7-deazaguanine synthase (EC 6.3.4.20). Genes: queC (CCR94_10360, A0A2S6N919)
  7-carboxy-7-carbaguanine + NH4(+) + 2 ATP = 7-cyano-7-carbaguanine + 2 AMP + 2 diphosphate + 2 H(+) [RHEA:27982]
